A KEGG organism pathway
Organism: Vibrio atlanticus (Prokaryotes > Bacteria > other Gammaproteobacteria > Vibrio)
Projected from a reference pathway through KEGG orthologs, so not all of it need apply to this organism.

Interactions and regulation (reference wiring, genes placed by orthology)
* VS_0819 [flrA] induces expression of VS_0820 [flrB], VS_0821 [flrC] and VS_0840 [fliA].
* VS_0820 [flrB] activates VS_0821 [flrC] by phosphorylation.
* VS_2757 [rpoN] inhibits VS_2599 [rpoS]/VS_II0853 [rpoS].
* VS_2757 [rpoN] induces expression of VS_IIm0182 [qrr] group (VS_IIm0182 [qrr], VS_IIm0322 [qrr], VS_IIm0331 [qrr], VS_m0981 [qrr]).
* VS_2599 [rpoS]/VS_II0853 [rpoS] represses expression of VS_0982 [luxO].
* VS_2599 [rpoS]/VS_II0853 [rpoS] induces expression of VS_2539 [hapR].
* VS_0982 [luxO] induces expression of VS_IIm0182 [qrr] group.
* VS_IIm0182 [qrr] group induces expression of VS_2891 [aphA].
* VS_IIm0182 [qrr] group represses expression of VS_2539 [hapR].
* VS_2891 [aphA] induces expression of VS_II0631 [vpsT].
* VS_II0631 [vpsT] induces expression of VS_0204 [cysE].
* VS_2539 [hapR] represses expression of VS_2891 [aphA] and VS_II0631 [vpsT].
* VS_2539 [hapR] induces expression of vsm.
* VS_2614 [barA] activates VS_1956 [uvrY] by phosphorylation.
* VS_1956 [uvrY] induces expression of VS_m0154 [csrB]/VS_m2362 [csrB].
* VS_m0154 [csrB]/VS_m2362 [csrB] inhibits VS_2581 [csrA].
* VS_2581 [csrA] indirectly activates VS_0982 [luxO].
* The complex of VS_2270 [toxR] + VS_2271 [toxS] induces expression of ompU.
* The complex of VS_II0355 [luxP] + VS_II0356 [luxQ] activates VS_0983 [luxU] by phosphorylation.
* VS_0983 [luxU] activates VS_0982 [luxO] by phosphorylation.
* VS_2562 [luxS] is linked to VS_II0356 [luxQ] via AI-2.
* VS_0270 [hfq] activates VS_IIm0182 [qrr] group.
* VS_2292 [crr]/VS_1032 [ptsG] activates VS_3051 [cyaA].
* VS_3051 [cyaA] is linked to VS_2855 [crp] via 3',5'-Cyclic AMP.
* VS_2855 [crp] indirectly activates VS_1724 [cqsA].
* VS_2855 [crp] indirectly inhibits VS_2948 [fis] and VS_0518 [vpsR].
* VS_2948 [fis] induces expression of VS_IIm0182 [qrr] group.
* VS_0518 [vpsR] induces expression of VS_2891 [aphA], VS_0204 [cysE], VS_0134 [gspC] group (VS_0134 [gspC], VS_0135 [gspD], VS_0136 [gspE], VS_0137 [gspF], VS_0138 [gspG], VS_0139 [gspH], VS_0140 [gspI], VS_0141 [gspJ], VS_0142 [gspK], VS_0143 [gspL], VS_0144 [gspM], VS_0145 [gspN]) and VS_II0631 [vpsT].
* VS_1724 [cqsA] is linked to VS_1725 [cqsS] via CAI-1.
* VS_1725 [cqsS] activates VS_0983 [luxU] by phosphorylation.
* 3',5'-Cyclic diGMP activates VS_II0631 [vpsT] and VS_0331 [mshE].
* VS_0331 [mshE] activates VS_0335 [mshA], VS_0334 [mshB], VS_0336 [mshC] and VS_0337 [mshD].

Genes
* VS_2562: S-ribosylhomocysteine lyase [K07173; EC 4.4.1.21]
* VS_II0356: Signal transduction histidine kinase [K10909; EC 2.7.13.3, 3.1.3.-]
* VS_II0355: Autoinducer 2-binding periplasmic protein luxP precursor [K10910]
* VS_1724: aminotransferase, class II [K10915; EC 2.3.-.-]
* VS_1725: sensor histidine kinase/response regulator [K10916; EC 2.7.13.3, 3.1.3.-]
* VS_0983: probable phosphorelay protein luxU [K10911]
* VS_0982: LuxO repressor protein [K10912]
* VS_IIm0182: Qrr [K15851]
* VS_IIm0322: Qrr [K15851]
* VS_IIm0331: Qrr [K15851]
* VS_m0981: Qrr [K15851]
* VS_0270: RNA-binding protein Hfq [K03666]
* VS_2891: Transcriptional regulator [K10917]
* VS_0909: transcriptional regulator, LysR family [K10918]
* VS_II0631: transcriptional regulator, LuxR family [K20918]
* VS_0518: Sigma-54 dependent transcriptional regulator [K20919]
* VS_0204: Serine acetyltransferase [K00640; EC 2.3.1.30]
* VS_0134: type II secretory pathway, component EpsC [K02452]
* VS_0135: Type II secretory pathway, component EpsD [K02453]
* VS_0136: Type II secretory pathway, ATPase EpsE [K02454; EC 7.4.2.8]
* VS_0137: Type II secretory pathway, component EpsF [K02455]
* VS_0138: type II secretory pathway, pseudopilin EpsG [K02456]
* VS_0139: Type II secretory pathway, pseudopilin EpsH [K02457]
* VS_0140: type II secretory pathway, pseudopilin EpsI [K02458]
* VS_0141: Type II secretory pathway, component EpsJ [K02459]
* VS_0142: type II secretory pathway, component EpsK [K02460]
* VS_0143: type II secretory pathway, component EpsL [K02461]
* VS_0144: General secretion pathway protein M [K02462]
* VS_0145: general secretion pathway protein N [K02463]
* VS_2270: Transcription activator ToxR [K10921]
* VS_2271: Transmembrane regulatory protein toxS [K10922]
* ompU (VS_2494): Outer membrane protein, OmpU [K08720]
* VS_2539: HTH-type transcriptional regulator luxR [K10913]
* vsm (VS_1267): Extracellular zinc metalloprotease [K08604; EC 3.4.24.25]
* VS_2614: Sensor protein barA [K07678; EC 2.7.13.3]
* VS_1956: Similar to transcriptional regulator, LuxR family [K07689]
* VS_m0154: CsrB [K18515]
* VS_m2362: CsrB [K18515]
* VS_2581: Carbon storage regulator homolog [K03563]
* VS_2292: Glucose-specific phosphotransferase enzyme IIA [K02777; EC 2.7.1.-]
* VS_1032: PTS system, glucose-specific IIBC component [K02779; EC 2.7.1.199]
* VS_3051: Adenylate cyclase [K05851; EC 4.6.1.1]
* VS_2855: cAMP-binding proteins [K10914]
* VS_2948: putative factor-for-inversion stimulation protein [K03557]
* VS_0241: hypothetical protein [K20955; EC 2.7.7.65]
* VS_1001: GGDEF family protein [K20955; EC 2.7.7.65]
* VS_II0891: Hypothetical protein containg GGDEF domain [K20956; EC 2.7.7.65]
* VS_1785: GGDEF family protein [K20959; EC 2.7.7.65]
* VS_II0761: GGDEF family protein [K20962; EC 3.1.4.52]
* VS_3035: Hypothetical protein [K07181; EC 3.1.4.52]
* VS_3042: GGDEF family protein [K20964; EC 3.1.4.52]
* VS_3043: GGDEF family protein [K20964; EC 3.1.4.52]
* VS_2472: c-di-GMP phosphodiesterase A-related protein [K20965; EC 3.1.4.52]
* VS_0555: Biofilm architecture maintenance protein mbaA precursor [K20966; EC 3.1.4.52]
* VS_0331: MSHA biogenesis protein MshE [K12276]
* VS_0335: MSHA pilin protein MshA [K10924]
* VS_0334: MSHA pilin protein MshB [K10925]
* VS_0336: MSHA pilin protein MshC [K10926]
* VS_0337: MSHA pilin protein MshD [K10927]
* VS_0819: Polar flagellar protein FlaK [K10941]
* VS_2757: RNA polymerase sigma-54 factor [K03092]
* VS_2599: RNA polymerase sigma factor rpoS (Sigma-38 factor) [K03087]
* VS_II0853: RpoS-like sigma factor [K03087]
* VS_0820: Signal transduction histidine kinase [K10942; EC 2.7.13.3]
* VS_0821: FlaM [K10943]
* VS_0840: RNA polymerase sigma factor for flagellar operon [K02405]

This pathway is Biofilm formation - Vibrio cholerae - Vibrio atlanticus.
KEGG pathway vsp05111
Class: Cellular Processes > Cellular community - prokaryotes

Surface colonization and subsequent biofilm formation and development provide numerous advantages to microorganisms. On the other hand, biofilm formation is an energetically costly process and therefore must be tightly regulated and plastic, enabling biofilm bacteria to be responsive to the various environmental cues. The quorum sensing (QS) pathway of Vibrio cholerae activates the expression of VpsR, VpsT and AphA (the main activators of biofilm formation) at low cell density and HapR (the main repressor) at high cell density. At low cell density, biofilm genes, including Vibrio polysaccharide (VPS) biosynthesis genes and the major extracellular matrix genes RbmA, RbmC, and Bap1, are expressed. The QS pathway also leads to induction of virulence factors such as toxin coregulated pilus (TCP) and cholera toxin (CTX), essential for colonization of the host and enterotoxicity, respectively. The VarS/VarA signaling system responds to an unknown environmental cue and represses biofilm production by process which involves the regulatory sRNAs CsrB, CsrC and CsrD and the RNA-binding protein CsrA, interfering with LuxO of the QS pathway. The second messenger cAMP acts as a repressor of biofilm formation. cAMP is generated by adenylate cyclase CyaA, and in complex with cAMP receptor protein (CRP), this nucleotide has been shown to upregulate HapR production through the positive regulation of the CAI-I synthase CqsA and the negative regulation of Fis. The second messenger c-di-GMP is a key signalling molecule controlling motility and biofilm matrix production. High cellular levels of c-di-GMP promote enhanced transcription of genes involved in biofilm formation, possibly by promoting VpsT-mediated transcriptional activation of vps genes.
